Tetrahydrofolate interconversion in Streptomyces violaceus subsp. violarus

Class: One-carbon metabolism. Proteins placed by automatic annotation (unreviewed entries).

Member: glycine hydroxymethyltransferase (EC 2.1.2.1). Genes: glyA (FHS41_002225, A0A7W4ZNH9), glyA (FHS41_007561, A0A7W4ZYL9), glyA (FHS41_002709, A0A7W5F146), glyA (FHS41_007207, A0A7W5F5K0)
  (6R)-5,10-methylene-5,6,7,8-tetrahydrofolate + glycine + H2O = (6S)-5,6,7,8-tetrahydrofolate + L-serine [RHEA:15481]
Member: methylenetetrahydrofolate reductase (NADH) (EC 1.5.1.54); methylenetetrahydrofolate reductase [NAD(P)H] (EC 1.5.1.20). Genes: FHS41_005810 (A0A7W5F492)
  (6S)-5-methyl-5,6,7,8-tetrahydrofolate + NAD(+) = (6R)-5,10-methylene-5,6,7,8-tetrahydrofolate + NADH + H(+) [RHEA:19821]
Member: methylenetetrahydrofolate dehydrogenase (NADP(+)) (EC 1.5.1.5); methenyltetrahydrofolate cyclohydrolase (EC 3.5.4.9). Genes: folD (FHS41_002732, A0A7W4ZPI6)
  (6R)-5,10-methylene-5,6,7,8-tetrahydrofolate + NADP(+) = (6R)-5,10-methenyltetrahydrofolate + NADPH [RHEA:22812]
  (6R)-5,10-methenyltetrahydrofolate + H2O = (6R)-10-formyltetrahydrofolate + H(+) [RHEA:23700]
Member: methenyltetrahydrofolate cyclohydrolase (EC 3.5.4.9); methylenetetrahydrofolate dehydrogenase (NADP(+)) (EC 1.5.1.5). Genes: folD (FHS41_000344, A0A7W5EYY0)
  (6R)-5,10-methenyltetrahydrofolate + H2O = (6R)-10-formyltetrahydrofolate + H(+) [RHEA:23700]
  (6R)-5,10-methylene-5,6,7,8-tetrahydrofolate + NADP(+) = (6R)-5,10-methenyltetrahydrofolate + NADPH [RHEA:22812]
